Organism: Jatropha curcas
Source: PlantRegMap (part 3 of 5)
Method: promoter scan with the factor's binding motif, no further support

Genes with the motif in their promoter, continued:
Jcr4S02266.20, Jcr4S02270.10, Jcr4S02270.40, Jcr4S02275.20, Jcr4S02281.20, Jcr4S02282.40, Jcr4S02283.10, Jcr4S02286.10, Jcr4S02286.20, Jcr4S02286.30, Jcr4S02286.40, Jcr4S02287.10, Jcr4S02287.30, Jcr4S02287.50, Jcr4S02287.60, Jcr4S02288.30, Jcr4S02289.20, Jcr4S02290.30, Jcr4S02291.50, Jcr4S02291.60, Jcr4S02294.10, Jcr4S02294.20, Jcr4S02295.30, Jcr4S02296.30, Jcr4S02297.30,
Jcr4S02298.20, Jcr4S02300.10, Jcr4S02300.20, Jcr4S02300.70, Jcr4S02302.30, Jcr4S02303.10, Jcr4S02305.30, Jcr4S02306.40, Jcr4S02306.50, Jcr4S02308.70, Jcr4S02309.30, Jcr4S02312.50, Jcr4S02313.30, Jcr4S02315.10, Jcr4S02315.20, Jcr4S02315.30, Jcr4S02315.40, Jcr4S02317.20, Jcr4S02317.30, Jcr4S02322.20, Jcr4S02325.20, Jcr4S02325.40, Jcr4S02326.60, Jcr4S02327.40, Jcr4S02328.10,
Jcr4S02328.20, Jcr4S02330.10, Jcr4S02330.100, Jcr4S02331.10, Jcr4S02331.40, Jcr4S02332.20, Jcr4S02334.20, Jcr4S02336.10, Jcr4S02337.10, Jcr4S02337.40, Jcr4S02337.50, Jcr4S02338.100, Jcr4S02338.60, Jcr4S02339.10, Jcr4S02339.20, Jcr4S02339.30, Jcr4S02339.70, Jcr4S02340.10, Jcr4S02342.10, Jcr4S02344.50, Jcr4S02346.50, Jcr4S02347.10, Jcr4S02347.20, Jcr4S02347.30, Jcr4S02347.40,
Jcr4S02347.70, Jcr4S02348.30, Jcr4S02348.40, Jcr4S02349.10, Jcr4S02350.30, Jcr4S02351.30, Jcr4S02351.50, Jcr4S02352.20, Jcr4S02352.40, Jcr4S02354.10, Jcr4S02354.20, Jcr4S02355.20, Jcr4S02356.20, Jcr4S02357.10, Jcr4S02357.30, Jcr4S02357.40, Jcr4S02357.80, Jcr4S02358.70, Jcr4S02359.20, Jcr4S02359.30, Jcr4S02360.60, Jcr4S02362.50, Jcr4S02363.10, Jcr4S02364.10, Jcr4S02365.20,
Jcr4S02366.10, Jcr4S02367.30, Jcr4S02370.10, Jcr4S02370.20, Jcr4S02370.70, Jcr4S02371.20, Jcr4S02375.10, Jcr4S02376.10, Jcr4S02376.20, Jcr4S02377.10, Jcr4S02379.10, Jcr4S02381.10, Jcr4S02384.80, Jcr4S02388.20, Jcr4S02391.10, Jcr4S02392.10, Jcr4S02392.20, Jcr4S02393.20, Jcr4S02399.10, Jcr4S02401.20, Jcr4S02403.20, Jcr4S02405.20, Jcr4S02405.40, Jcr4S02405.50, Jcr4S02405.60,
Jcr4S02407.20, Jcr4S02408.10, Jcr4S02409.10, Jcr4S02410.20, Jcr4S02410.30, Jcr4S02411.10, Jcr4S02414.20, Jcr4S02414.40, Jcr4S02414.60, Jcr4S02417.10, Jcr4S02422.10, Jcr4S02423.10, Jcr4S02423.20, Jcr4S02423.30, Jcr4S02425.30, Jcr4S02426.60, Jcr4S02430.10, Jcr4S02433.30, Jcr4S02433.60, Jcr4S02433.80, Jcr4S02433.90, Jcr4S02436.20, Jcr4S02437.50, Jcr4S02443.40, Jcr4S02444.20,
Jcr4S02446.20, Jcr4S02448.30, Jcr4S02451.20, Jcr4S02456.70, Jcr4S02456.80, Jcr4S02457.10, Jcr4S02457.40, Jcr4S02458.10, Jcr4S02458.20, Jcr4S02458.30, Jcr4S02459.10, Jcr4S02459.20, Jcr4S02460.10, Jcr4S02460.20, Jcr4S02461.40, Jcr4S02462.10, Jcr4S02463.40, Jcr4S02463.70, Jcr4S02464.20, Jcr4S02464.50, Jcr4S02470.20, Jcr4S02471.10, Jcr4S02473.20, Jcr4S02473.40, Jcr4S02476.40,
Jcr4S02478.20, Jcr4S02478.30, Jcr4S02478.40, Jcr4S02479.10, Jcr4S02479.30, Jcr4S02481.30, Jcr4S02481.40, Jcr4S02482.20, Jcr4S02484.30, Jcr4S02485.20, Jcr4S02485.40, Jcr4S02486.30, Jcr4S02486.70, Jcr4S02493.10, Jcr4S02493.40, Jcr4S02497.10, Jcr4S02497.70, Jcr4S02497.90, Jcr4S02498.20, Jcr4S02499.20, Jcr4S02501.40, Jcr4S02502.40, Jcr4S02505.10, Jcr4S02509.20, Jcr4S02511.10,
Jcr4S02513.40, Jcr4S02516.40, Jcr4S02521.40, Jcr4S02522.10, Jcr4S02524.40, Jcr4S02525.50, Jcr4S02527.10, Jcr4S02527.20, Jcr4S02528.30, Jcr4S02530.20, Jcr4S02530.50, Jcr4S02532.50, Jcr4S02532.60, Jcr4S02532.90, Jcr4S02533.40, Jcr4S02533.50, Jcr4S02533.70, Jcr4S02534.10, Jcr4S02534.30, Jcr4S02535.10, Jcr4S02535.20, Jcr4S02537.40, Jcr4S02538.10, Jcr4S02541.20, Jcr4S02541.30,
Jcr4S02541.90, Jcr4S02542.90, Jcr4S02543.40, Jcr4S02545.10, Jcr4S02546.20, Jcr4S02546.30, Jcr4S02548.50, Jcr4S02549.20, Jcr4S02550.10, Jcr4S02550.30, Jcr4S02550.40, Jcr4S02553.50, Jcr4S02554.30, Jcr4S02560.50, Jcr4S02562.20, Jcr4S02562.50, Jcr4S02568.20, Jcr4S02568.30, Jcr4S02573.50, Jcr4S02575.10, Jcr4S02576.10, Jcr4S02577.10, Jcr4S02582.20, Jcr4S02582.30, Jcr4S02582.40,
Jcr4S02585.10, Jcr4S02586.20, Jcr4S02587.20, Jcr4S02588.30, Jcr4S02590.20, Jcr4S02590.70, Jcr4S02592.40, Jcr4S02593.100, Jcr4S02597.50, Jcr4S02598.30, Jcr4S02603.10, Jcr4S02603.30, Jcr4S02604.40, Jcr4S02604.50, Jcr4S02606.10, Jcr4S02606.50, Jcr4S02607.30, Jcr4S02608.10, Jcr4S02610.10, Jcr4S02610.30, Jcr4S02611.20, Jcr4S02612.20, Jcr4S02615.10, Jcr4S02615.20, Jcr4S02615.30,
Jcr4S02616.30, Jcr4S02617.10, Jcr4S02617.30, Jcr4S02621.60, Jcr4S02623.10, Jcr4S02623.20, Jcr4S02623.40, Jcr4S02624.40, Jcr4S02629.20, Jcr4S02629.30, Jcr4S02632.30, Jcr4S02633.10, Jcr4S02633.20, Jcr4S02633.30, Jcr4S02633.40, Jcr4S02635.30, Jcr4S02638.20, Jcr4S02642.30, Jcr4S02645.30, Jcr4S02649.10, Jcr4S02649.30, Jcr4S02650.50, Jcr4S02650.60, Jcr4S02652.10, Jcr4S02652.20,
Jcr4S02652.30, Jcr4S02652.90, Jcr4S02653.10, Jcr4S02654.10, Jcr4S02654.20, Jcr4S02655.10, Jcr4S02655.20, Jcr4S02655.40, Jcr4S02655.50, Jcr4S02656.20, Jcr4S02656.40, Jcr4S02659.10, Jcr4S02660.20, Jcr4S02662.10, Jcr4S02662.40, Jcr4S02662.60, Jcr4S02664.20, Jcr4S02665.10, Jcr4S02668.50, Jcr4S02669.10, Jcr4S02669.80, Jcr4S02670.10, Jcr4S02670.30, Jcr4S02673.10, Jcr4S02674.50,
Jcr4S02674.70, Jcr4S02676.20, Jcr4S02678.30, Jcr4S02678.60, Jcr4S02682.30, Jcr4S02683.30, Jcr4S02685.10, Jcr4S02686.10, Jcr4S02690.20, Jcr4S02692.10, Jcr4S02695.10, Jcr4S02696.30, Jcr4S02696.60, Jcr4S02696.80, Jcr4S02701.20, Jcr4S02701.30, Jcr4S02703.10, Jcr4S02704.30, Jcr4S02706.10, Jcr4S02706.60, Jcr4S02710.10, Jcr4S02710.30, Jcr4S02713.30, Jcr4S02713.60, Jcr4S02716.10,
Jcr4S02716.20, Jcr4S02718.10, Jcr4S02722.30, Jcr4S02726.50, Jcr4S02727.20, Jcr4S02727.60, Jcr4S02728.10, Jcr4S02729.20, Jcr4S02732.40, Jcr4S02736.10, Jcr4S02737.10, Jcr4S02737.20, Jcr4S02738.10, Jcr4S02738.20, Jcr4S02739.30, Jcr4S02739.80, Jcr4S02741.10, Jcr4S02741.50, Jcr4S02741.60, Jcr4S02742.20, Jcr4S02742.30, Jcr4S02743.30, Jcr4S02743.40, Jcr4S02747.20, Jcr4S02750.20,
Jcr4S02750.70, Jcr4S02751.60, Jcr4S02752.10, Jcr4S02752.20, Jcr4S02759.30, Jcr4S02759.40, Jcr4S02759.50, Jcr4S02762.20, Jcr4S02762.30, Jcr4S02762.70, Jcr4S02764.10, Jcr4S02768.30, Jcr4S02775.20, Jcr4S02777.100, Jcr4S02777.30, Jcr4S02780.10, Jcr4S02785.20, Jcr4S02785.30, Jcr4S02787.20, Jcr4S02789.20, Jcr4S02794.60, Jcr4S02795.20, Jcr4S02801.10, Jcr4S02801.20, Jcr4S02801.30,
Jcr4S02802.40, Jcr4S02805.120, Jcr4S02810.20, Jcr4S02815.20, Jcr4S02816.10, Jcr4S02818.10, Jcr4S02818.20, Jcr4S02821.20, Jcr4S02825.10, Jcr4S02825.20, Jcr4S02827.30, Jcr4S02828.30, Jcr4S02829.50, Jcr4S02829.60, Jcr4S02830.10, Jcr4S02830.40, Jcr4S02831.20, Jcr4S02832.10, Jcr4S02833.60, Jcr4S02833.70, Jcr4S02833.90, Jcr4S02834.10, Jcr4S02836.60, Jcr4S02838.30, Jcr4S02838.60,
Jcr4S02840.10, Jcr4S02840.30, Jcr4S02841.10, Jcr4S02841.30, Jcr4S02843.40, Jcr4S02849.20, Jcr4S02850.30, Jcr4S02851.30, Jcr4S02851.40, Jcr4S02852.50, Jcr4S02858.10, Jcr4S02858.20, Jcr4S02859.20, Jcr4S02860.40, Jcr4S02862.10, Jcr4S02862.100, Jcr4S02862.20, Jcr4S02862.50, Jcr4S02862.80, Jcr4S02862.90, Jcr4S02863.10, Jcr4S02864.10, Jcr4S02864.20, Jcr4S02864.30, Jcr4S02866.10,
Jcr4S02866.20, Jcr4S02867.30, Jcr4S02867.50, Jcr4S02867.60, Jcr4S02868.10, Jcr4S02869.30, Jcr4S02869.40, Jcr4S02869.50, Jcr4S02869.60, Jcr4S02869.80, Jcr4S02870.10, Jcr4S02871.10, Jcr4S02872.10, Jcr4S02872.80, Jcr4S02873.20, Jcr4S02875.40, Jcr4S02877.40, Jcr4S02877.60, Jcr4S02878.10, Jcr4S02880.50, Jcr4S02883.10, Jcr4S02883.40, Jcr4S02884.30, Jcr4S02884.50, Jcr4S02887.30,
Jcr4S02889.20, Jcr4S02890.40, Jcr4S02890.50, Jcr4S02894.10, Jcr4S02894.20, Jcr4S02895.10, Jcr4S02895.20, Jcr4S02897.30, Jcr4S02898.20, Jcr4S02899.30, Jcr4S02900.10, Jcr4S02900.20, Jcr4S02900.30, Jcr4S02903.20, Jcr4S02905.40, Jcr4S02905.50, Jcr4S02906.10, Jcr4S02906.20, Jcr4S02907.10, Jcr4S02907.40, Jcr4S02909.20, Jcr4S02910.30, Jcr4S02910.40, Jcr4S02912.10, Jcr4S02912.30,
Jcr4S02913.10, Jcr4S02914.10, Jcr4S02914.40, Jcr4S02915.60, Jcr4S02915.80, Jcr4S02918.30, Jcr4S02920.10, Jcr4S02920.20, Jcr4S02922.20, Jcr4S02924.40, Jcr4S02924.50, Jcr4S02924.70, Jcr4S02930.10, Jcr4S02931.20, Jcr4S02934.10, Jcr4S02936.20, Jcr4S02940.40, Jcr4S02940.50, Jcr4S02941.20, Jcr4S02942.40, Jcr4S02942.60, Jcr4S02944.10, Jcr4S02945.20, Jcr4S02946.10, Jcr4S02946.30,
Jcr4S02946.40, Jcr4S02947.80, Jcr4S02950.20, Jcr4S02952.20, Jcr4S02954.30, Jcr4S02955.10, Jcr4S02956.20, Jcr4S02960.10, Jcr4S02961.10, Jcr4S02962.20, Jcr4S02967.10, Jcr4S02971.10, Jcr4S02977.10, Jcr4S02981.40, Jcr4S02982.10, Jcr4S02984.10, Jcr4S02985.10, Jcr4S02985.110, Jcr4S02985.20, Jcr4S02985.30, Jcr4S02985.50, Jcr4S02985.60, Jcr4S02985.70, Jcr4S02985.90, Jcr4S02986.40,
Jcr4S02990.10, Jcr4S02991.20, Jcr4S02991.30, Jcr4S02994.10, Jcr4S02995.50, Jcr4S03000.70, Jcr4S03002.20, Jcr4S03004.10, Jcr4S03006.10, Jcr4S03007.10, Jcr4S03009.10, Jcr4S03010.30, Jcr4S03016.10, Jcr4S03016.20, Jcr4S03016.30, Jcr4S03017.20, Jcr4S03020.30, Jcr4S03021.20, Jcr4S03023.20, Jcr4S03025.20, Jcr4S03025.30, Jcr4S03029.40, Jcr4S03032.40, Jcr4S03034.10, Jcr4S03035.10,
Jcr4S03041.20, Jcr4S03042.10, Jcr4S03043.40, Jcr4S03044.10, Jcr4S03046.50, Jcr4S03046.70, Jcr4S03051.40, Jcr4S03053.20, Jcr4S03055.30, Jcr4S03058.40, Jcr4S03058.60, Jcr4S03063.40, Jcr4S03065.20, Jcr4S03069.10, Jcr4S03070.30, Jcr4S03071.40, Jcr4S03072.20, Jcr4S03076.10, Jcr4S03078.10, Jcr4S03078.20, Jcr4S03080.30, Jcr4S03081.50, Jcr4S03081.60, Jcr4S03083.10, Jcr4S03084.10,
Jcr4S03087.20, Jcr4S03088.10, Jcr4S03088.20, Jcr4S03089.10, Jcr4S03089.30, Jcr4S03095.30, Jcr4S03098.10, Jcr4S03105.20, Jcr4S03107.20, Jcr4S03109.20, Jcr4S03109.40, Jcr4S03109.70, Jcr4S03112.10, Jcr4S03115.10, Jcr4S03116.50, Jcr4S03117.20, Jcr4S03118.10, Jcr4S03125.10, Jcr4S03127.30, Jcr4S03131.10, Jcr4S03131.20, Jcr4S03135.40, Jcr4S03143.40, Jcr4S03146.50, Jcr4S03146.70,
Jcr4S03146.80, Jcr4S03148.20, Jcr4S03148.30, Jcr4S03151.20, Jcr4S03152.10, Jcr4S03152.30, Jcr4S03153.20, Jcr4S03153.60, Jcr4S03157.40, Jcr4S03160.20, Jcr4S03161.40, Jcr4S03161.50, Jcr4S03161.60, Jcr4S03161.70, Jcr4S03163.10, Jcr4S03164.10, Jcr4S03164.30, Jcr4S03165.10, Jcr4S03167.30, Jcr4S03168.20, Jcr4S03168.40, Jcr4S03171.40, Jcr4S03171.70, Jcr4S03172.30, Jcr4S03173.10,
Jcr4S03174.20, Jcr4S03176.10, Jcr4S03176.20, Jcr4S03176.30, Jcr4S03181.10, Jcr4S03182.10, Jcr4S03182.20, Jcr4S03183.10, Jcr4S03183.30, Jcr4S03185.10, Jcr4S03186.30, Jcr4S03188.20, Jcr4S03190.20, Jcr4S03190.50, Jcr4S03194.10, Jcr4S03197.10, Jcr4S03197.50, Jcr4S03200.10, Jcr4S03201.10, Jcr4S03205.20, Jcr4S03210.10, Jcr4S03212.10, Jcr4S03213.20, Jcr4S03213.40, Jcr4S03214.80,
Jcr4S03215.20, Jcr4S03215.30, Jcr4S03217.50, Jcr4S03218.10, Jcr4S03221.50, Jcr4S03222.10, Jcr4S03222.20, Jcr4S03222.50, Jcr4S03225.10, Jcr4S03227.10, Jcr4S03227.20, Jcr4S03231.10, Jcr4S03233.40, Jcr4S03234.10, Jcr4S03235.20, Jcr4S03240.40, Jcr4S03245.10, Jcr4S03246.50, Jcr4S03251.10, Jcr4S03252.20, Jcr4S03253.10, Jcr4S03253.20, Jcr4S03255.20, Jcr4S03255.30, Jcr4S03258.30,
Jcr4S03261.10, Jcr4S03262.30, Jcr4S03266.10, Jcr4S03266.20, Jcr4S03268.40, Jcr4S03270.20, Jcr4S03277.30, Jcr4S03278.30, Jcr4S03281.10, Jcr4S03284.30, Jcr4S03287.30, Jcr4S03288.10, Jcr4S03288.30, Jcr4S03288.40, Jcr4S03288.70, Jcr4S03292.20, Jcr4S03292.30, Jcr4S03292.40, Jcr4S03292.60, Jcr4S03293.20, Jcr4S03294.30, Jcr4S03295.10, Jcr4S03296.50, Jcr4S03297.20, Jcr4S03297.30,
Jcr4S03297.40, Jcr4S03299.10, Jcr4S03304.20, Jcr4S03304.40, Jcr4S03304.50, Jcr4S03306.40, Jcr4S03307.50, Jcr4S03308.20, Jcr4S03309.10, Jcr4S03310.10, Jcr4S03312.30, Jcr4S03315.20, Jcr4S03324.10, Jcr4S03324.40, Jcr4S03327.20, Jcr4S03333.20, Jcr4S03334.10, Jcr4S03342.20, Jcr4S03344.10, Jcr4S03344.20, Jcr4S03345.10, Jcr4S03347.20, Jcr4S03350.20, Jcr4S03351.20, Jcr4S03351.30,
Jcr4S03354.10, Jcr4S03356.20, Jcr4S03356.50, Jcr4S03357.10, Jcr4S03357.20, Jcr4S03358.50, Jcr4S03359.20, Jcr4S03361.20, Jcr4S03361.40, Jcr4S03363.20, Jcr4S03364.30, Jcr4S03367.10, Jcr4S03369.10, Jcr4S03372.10, Jcr4S03380.40, Jcr4S03384.60, Jcr4S03385.50, Jcr4S03386.10, Jcr4S03391.30, Jcr4S03391.50, Jcr4S03391.60, Jcr4S03391.70, Jcr4S03393.10, Jcr4S03395.10, Jcr4S03398.30,
Jcr4S03398.40, Jcr4S03399.20, Jcr4S03399.30, Jcr4S03401.10, Jcr4S03402.20, Jcr4S03405.50, Jcr4S03406.70, Jcr4S03410.60, Jcr4S03411.40, Jcr4S03416.20, Jcr4S03417.30, Jcr4S03418.40, Jcr4S03419.30, Jcr4S03420.20, Jcr4S03420.30, Jcr4S03420.40, Jcr4S03420.60, Jcr4S03427.20, Jcr4S03436.10, Jcr4S03437.20, Jcr4S03438.20, Jcr4S03440.10, Jcr4S03440.20, Jcr4S03449.10, Jcr4S03452.20,
Jcr4S03453.10, Jcr4S03453.40, Jcr4S03455.10, Jcr4S03455.20, Jcr4S03455.30, Jcr4S03456.20, Jcr4S03456.60, Jcr4S03456.70, Jcr4S03458.30, Jcr4S03458.50, Jcr4S03461.30, Jcr4S03464.30, Jcr4S03467.30, Jcr4S03468.10, Jcr4S03468.30, Jcr4S03468.70, Jcr4S03470.60, Jcr4S03473.10, Jcr4S03475.10, Jcr4S03475.30, Jcr4S03476.10, Jcr4S03478.10, Jcr4S03478.30, Jcr4S03478.40, Jcr4S03481.40,
Jcr4S03483.10, Jcr4S03486.30, Jcr4S03489.10, Jcr4S03490.40, Jcr4S03493.40, Jcr4S03493.60, Jcr4S03499.20, Jcr4S03499.30, Jcr4S03503.40, Jcr4S03504.40, Jcr4S03508.10, Jcr4S03510.10, Jcr4S03510.40, Jcr4S03511.10, Jcr4S03512.10, Jcr4S03512.20, Jcr4S03513.10, Jcr4S03513.80, Jcr4S03518.20, Jcr4S03519.20, Jcr4S03519.30, Jcr4S03520.30, Jcr4S03520.50, Jcr4S03521.10, Jcr4S03524.30,
Jcr4S03525.10, Jcr4S03528.40, Jcr4S03529.10, Jcr4S03534.10, Jcr4S03534.20, Jcr4S03534.40, Jcr4S03539.20, Jcr4S03540.10, Jcr4S03540.20, Jcr4S03542.20, Jcr4S03546.10, Jcr4S03546.50, Jcr4S03546.60, Jcr4S03547.10, Jcr4S03548.30, Jcr4S03550.10, Jcr4S03551.30, Jcr4S03553.10, Jcr4S03553.20, Jcr4S03553.50, Jcr4S03554.10, Jcr4S03557.20, Jcr4S03565.10, Jcr4S03566.10, Jcr4S03569.20,
Jcr4S03571.20, Jcr4S03573.10, Jcr4S03573.20, Jcr4S03574.10, Jcr4S03576.30, Jcr4S03576.40, Jcr4S03576.60, Jcr4S03576.70, Jcr4S03576.80, Jcr4S03576.90, Jcr4S03577.10, Jcr4S03577.20, Jcr4S03578.10, Jcr4S03578.20, Jcr4S03581.20, Jcr4S03584.40, Jcr4S03585.20, Jcr4S03585.30, Jcr4S03585.60, Jcr4S03585.70, Jcr4S03586.20, Jcr4S03586.30, Jcr4S03587.20, Jcr4S03589.30, Jcr4S03592.10,
Jcr4S03594.20, Jcr4S03594.30, Jcr4S03595.40, Jcr4S03595.60, Jcr4S03600.10, Jcr4S03605.100, Jcr4S03605.110, Jcr4S03605.30, Jcr4S03605.50, Jcr4S03605.70, Jcr4S03605.80, Jcr4S03606.10, Jcr4S03606.20, Jcr4S03608.20, Jcr4S03608.50, Jcr4S03609.20, Jcr4S03610.50, Jcr4S03613.20, Jcr4S03616.10, Jcr4S03616.20, Jcr4S03618.10, Jcr4S03618.20, Jcr4S03619.30, Jcr4S03620.30, Jcr4S03624.30,
Jcr4S03625.10, Jcr4S03628.10, Jcr4S03629.30, Jcr4S03632.30, Jcr4S03637.10, Jcr4S03638.20, Jcr4S03638.40, Jcr4S03639.30, Jcr4S03642.10, Jcr4S03642.50, Jcr4S03643.20, Jcr4S03645.30, Jcr4S03646.40, Jcr4S03648.20, Jcr4S03651.40, Jcr4S03654.30, Jcr4S03655.10, Jcr4S03655.30, Jcr4S03656.30, Jcr4S03658.20, Jcr4S03667.10, Jcr4S03670.10, Jcr4S03675.20, Jcr4S03676.20, Jcr4S03680.10,
Jcr4S03681.40, Jcr4S03684.10, Jcr4S03685.10, Jcr4S03690.20, Jcr4S03691.10, Jcr4S03691.30, Jcr4S03691.40, Jcr4S03692.50, Jcr4S03697.10, Jcr4S03697.40, Jcr4S03698.30, Jcr4S03698.40, Jcr4S03704.30, Jcr4S03704.50, Jcr4S03705.20, Jcr4S03708.10, Jcr4S03708.40, Jcr4S03722.10, Jcr4S03728.10, Jcr4S03729.10, Jcr4S03729.20, Jcr4S03730.20, Jcr4S03731.10, Jcr4S03733.30, Jcr4S03740.20,
Jcr4S03746.20, Jcr4S03747.20, Jcr4S03748.10, Jcr4S03748.40, Jcr4S03748.80, Jcr4S03753.10, Jcr4S03756.10, Jcr4S03756.20, Jcr4S03759.20, Jcr4S03761.20, Jcr4S03762.30, Jcr4S03762.60, Jcr4S03762.70, Jcr4S03763.30, Jcr4S03772.10, Jcr4S03772.30, Jcr4S03773.10, Jcr4S03773.40, Jcr4S03778.10, Jcr4S03778.40, Jcr4S03778.50, Jcr4S03779.40, Jcr4S03779.60, Jcr4S03782.20, Jcr4S03783.60,
Jcr4S03783.80, Jcr4S03784.30, Jcr4S03786.30, Jcr4S03787.10, Jcr4S03789.10, Jcr4S03791.50, Jcr4S03792.10, Jcr4S03796.20, Jcr4S03805.10, Jcr4S03806.20, Jcr4S03809.10, Jcr4S03809.30, Jcr4S03810.10, Jcr4S03810.50, Jcr4S03812.20, Jcr4S03813.30, Jcr4S03814.20, Jcr4S03816.30, Jcr4S03817.30, Jcr4S03818.10, Jcr4S03818.60, Jcr4S03820.10, Jcr4S03822.10, Jcr4S03822.40, Jcr4S03823.10,
Jcr4S03823.100, Jcr4S03823.30, Jcr4S03823.50, Jcr4S03823.60, Jcr4S03824.10, Jcr4S03831.20, Jcr4S03834.30, Jcr4S03839.30, Jcr4S03840.30, Jcr4S03841.20, Jcr4S03841.50, Jcr4S03843.10, Jcr4S03844.20, Jcr4S03846.20, Jcr4S03847.60, Jcr4S03849.10, Jcr4S03849.20, Jcr4S03850.30, Jcr4S03851.40, Jcr4S03854.10, Jcr4S03856.30, Jcr4S03857.20, Jcr4S03857.30, Jcr4S03858.10, Jcr4S03863.20,
Jcr4S03863.30, Jcr4S03866.10, Jcr4S03870.30, Jcr4S03872.60, Jcr4S03877.40, Jcr4S03879.10, Jcr4S03879.30, Jcr4S03880.10, Jcr4S03882.60, Jcr4S03883.20, Jcr4S03885.40, Jcr4S03885.50, Jcr4S03890.30, Jcr4S03892.30, Jcr4S03892.60, Jcr4S03896.20, Jcr4S03897.10, Jcr4S03900.30, Jcr4S03906.20, Jcr4S03911.10, Jcr4S03912.10, Jcr4S03914.20, Jcr4S03920.10, Jcr4S03921.10, Jcr4S03921.20,
Jcr4S03925.40, Jcr4S03927.10, Jcr4S03927.20, Jcr4S03929.30, Jcr4S03932.30, Jcr4S03933.10, Jcr4S03934.20, Jcr4S03938.30, Jcr4S03943.10, Jcr4S03943.30, Jcr4S03944.20, Jcr4S03944.30, Jcr4S03945.10, Jcr4S03947.20, Jcr4S03949.20, Jcr4S03949.50, Jcr4S03952.10, Jcr4S03952.30, Jcr4S03959.50, Jcr4S03960.40, Jcr4S03963.10, Jcr4S03967.10, Jcr4S03969.10, Jcr4S03975.10, Jcr4S03978.20,
Jcr4S03978.30, Jcr4S03980.10, Jcr4S03982.10, Jcr4S03982.20, Jcr4S03982.30, Jcr4S03986.10, Jcr4S03986.30, Jcr4S03987.10, Jcr4S03989.20, Jcr4S03993.20, Jcr4S03993.30, Jcr4S03995.30, Jcr4S03997.20, Jcr4S03997.30, Jcr4S03998.10, Jcr4S04000.10, Jcr4S04000.20, Jcr4S04004.20, Jcr4S04005.40, Jcr4S04007.40, Jcr4S04011.10, Jcr4S04015.10, Jcr4S04016.10, Jcr4S04017.10, Jcr4S04018.20,
Jcr4S04023.20, Jcr4S04023.30, Jcr4S04027.80, Jcr4S04028.40, Jcr4S04031.20, Jcr4S04031.30, Jcr4S04035.10, Jcr4S04036.10, Jcr4S04040.20, Jcr4S04045.10, Jcr4S04046.10, Jcr4S04046.30, Jcr4S04047.10, Jcr4S04050.20, Jcr4S04052.10, Jcr4S04053.10, Jcr4S04053.20, Jcr4S04057.20, Jcr4S04061.20, Jcr4S04061.30, Jcr4S04071.30, Jcr4S04072.20, Jcr4S04076.30, Jcr4S04079.40, Jcr4S04082.10,
Jcr4S04085.30, Jcr4S04086.10, Jcr4S04090.30, Jcr4S04091.10, Jcr4S04092.10, Jcr4S04097.60, Jcr4S04105.10, Jcr4S04106.20, Jcr4S04108.10, Jcr4S04114.10, Jcr4S04114.20, Jcr4S04115.100, Jcr4S04115.50, Jcr4S04117.10, Jcr4S04117.20, Jcr4S04126.10, Jcr4S04127.40, Jcr4S04128.20, Jcr4S04133.30, Jcr4S04139.110, Jcr4S04139.20, Jcr4S04139.40, Jcr4S04146.10, Jcr4S04146.50, Jcr4S04146.80,
Jcr4S04149.70, Jcr4S04150.10, Jcr4S04150.20, Jcr4S04150.30, Jcr4S04156.10, Jcr4S04157.10, Jcr4S04160.10, Jcr4S04163.20, Jcr4S04166.30, Jcr4S04168.20, Jcr4S04175.20, Jcr4S04177.10, Jcr4S04180.10, Jcr4S04182.20, Jcr4S04185.40, Jcr4S04186.30, Jcr4S04187.10, Jcr4S04193.20, Jcr4S04195.10, Jcr4S04198.10, Jcr4S04200.10, Jcr4S04200.20, Jcr4S04203.20, Jcr4S04203.40, Jcr4S04205.20,
Jcr4S04207.20, Jcr4S04210.30, Jcr4S04215.40, Jcr4S04220.10, Jcr4S04223.10, Jcr4S04231.10, Jcr4S04231.30, Jcr4S04232.20, Jcr4S04233.20, Jcr4S04246.30, Jcr4S04247.60, Jcr4S04248.50, Jcr4S04250.10, Jcr4S04255.20, Jcr4S04259.40, Jcr4S04260.20, Jcr4S04262.20, Jcr4S04262.30, Jcr4S04262.40, Jcr4S04263.60, Jcr4S04263.90, Jcr4S04264.10, Jcr4S04264.20, Jcr4S04267.10, Jcr4S04268.30,
Jcr4S04270.30, Jcr4S04272.30, Jcr4S04275.40, Jcr4S04276.20, Jcr4S04279.10, Jcr4S04279.20, Jcr4S04281.30, Jcr4S04282.20, Jcr4S04285.20, Jcr4S04288.40, Jcr4S04288.50, Jcr4S04290.10, Jcr4S04290.20, Jcr4S04290.30, Jcr4S04290.40, Jcr4S04292.10, Jcr4S04296.10, Jcr4S04296.20, Jcr4S04297.30, Jcr4S04298.10, Jcr4S04298.40, Jcr4S04304.10, Jcr4S04304.20, Jcr4S04306.10, Jcr4S04307.50,
Jcr4S04307.60, Jcr4S04308.30, Jcr4S04308.50, Jcr4S04309.30, Jcr4S04311.10, Jcr4S04312.10, Jcr4S04313.40, Jcr4S04316.30, Jcr4S04318.20, Jcr4S04325.10, Jcr4S04325.50, Jcr4S04327.10, Jcr4S04329.20, Jcr4S04332.40, Jcr4S04338.40, Jcr4S04340.10, Jcr4S04341.30, Jcr4S04342.30, Jcr4S04346.30, Jcr4S04347.10, Jcr4S04347.20, Jcr4S04348.20, Jcr4S04355.60, Jcr4S04356.10, Jcr4S04357.20,
Jcr4S04359.10, Jcr4S04367.30, Jcr4S04372.10, Jcr4S04373.10, Jcr4S04373.20, Jcr4S04375.30, Jcr4S04375.50, Jcr4S04376.10, Jcr4S04376.40, Jcr4S04382.30, Jcr4S04385.10, Jcr4S04389.70, Jcr4S04391.30, Jcr4S04393.40, Jcr4S04398.30, Jcr4S04405.20, Jcr4S04408.20, Jcr4S04408.70, Jcr4S04412.20, Jcr4S04414.10, Jcr4S04415.10, Jcr4S04418.20, Jcr4S04426.20, Jcr4S04426.30, Jcr4S04427.20,
Jcr4S04427.30, Jcr4S04428.10, Jcr4S04432.20, Jcr4S04433.20, Jcr4S04434.30, Jcr4S04436.10, Jcr4S04437.30, Jcr4S04441.10, Jcr4S04442.20, Jcr4S04443.20, Jcr4S04443.30, Jcr4S04443.50, Jcr4S04446.20, Jcr4S04446.30, Jcr4S04450.40, Jcr4S04455.40, Jcr4S04457.10, Jcr4S04457.20, Jcr4S04458.10, Jcr4S04460.10, Jcr4S04462.60, Jcr4S04463.20, Jcr4S04465.10, Jcr4S04466.10, Jcr4S04469.60,
Jcr4S04473.30, Jcr4S04473.40, Jcr4S04474.20, Jcr4S04475.10, Jcr4S04480.30, Jcr4S04484.20, Jcr4S04485.40, Jcr4S04487.10, Jcr4S04488.50, Jcr4S04488.60, Jcr4S04497.20, Jcr4S04499.10, Jcr4S04501.20, Jcr4S04502.20, Jcr4S04503.30, Jcr4S04505.30, Jcr4S04506.10, Jcr4S04506.40, Jcr4S04506.70, Jcr4S04508.10, Jcr4S04509.10, Jcr4S04511.30, Jcr4S04513.10, Jcr4S04513.40, Jcr4S04521.20,
Jcr4S04522.10, Jcr4S04523.20, Jcr4S04530.30, Jcr4S04532.20, Jcr4S04532.30, Jcr4S04534.30, Jcr4S04536.20, Jcr4S04536.30, Jcr4S04538.10, Jcr4S04539.10, Jcr4S04546.20, Jcr4S04549.20, Jcr4S04549.30, Jcr4S04557.10, Jcr4S04560.20, Jcr4S04563.30, Jcr4S04565.30, Jcr4S04571.30, Jcr4S04572.10, Jcr4S04574.20, Jcr4S04574.30, Jcr4S04575.10, Jcr4S04576.10, Jcr4S04581.10, Jcr4S04582.10,
Jcr4S04582.20, Jcr4S04584.60, Jcr4S04585.20, Jcr4S04586.20, Jcr4S04587.40, Jcr4S04588.10, Jcr4S04596.20, Jcr4S04613.10, Jcr4S04615.10, Jcr4S04617.30, Jcr4S04617.40, Jcr4S04622.10, Jcr4S04623.10, Jcr4S04623.30, Jcr4S04625.30, Jcr4S04625.40, Jcr4S04625.50, Jcr4S04626.40, Jcr4S04627.10, Jcr4S04628.20, Jcr4S04629.10, Jcr4S04629.20, Jcr4S04629.40, Jcr4S04631.10, Jcr4S04633.20,
Jcr4S04635.20, Jcr4S04635.60, Jcr4S04635.70, Jcr4S04640.10, Jcr4S04641.10, Jcr4S04643.10, Jcr4S04643.20, Jcr4S04644.40, Jcr4S04647.40, Jcr4S04648.20, Jcr4S04650.20, Jcr4S04651.20, Jcr4S04653.20, Jcr4S04653.30, Jcr4S04655.10, Jcr4S04659.10, Jcr4S04670.20, Jcr4S04671.20, Jcr4S04674.20, Jcr4S04676.20, Jcr4S04678.10, Jcr4S04683.10, Jcr4S04684.10, Jcr4S04684.30, Jcr4S04694.10,
Jcr4S04697.10, Jcr4S04697.20, Jcr4S04697.30, Jcr4S04698.10, Jcr4S04699.30, Jcr4S04701.20, Jcr4S04705.10, Jcr4S04705.20, Jcr4S04705.40, Jcr4S04706.30, Jcr4S04708.20, Jcr4S04708.40, Jcr4S04711.20, Jcr4S04712.10, Jcr4S04712.20, Jcr4S04717.30, Jcr4S04717.60, Jcr4S04717.80, Jcr4S04719.10, Jcr4S04723.20, Jcr4S04724.20, Jcr4S04725.10, Jcr4S04725.20, Jcr4S04728.20, Jcr4S04730.10,
Jcr4S04730.40, Jcr4S04731.30, Jcr4S04732.50, Jcr4S04733.30, Jcr4S04734.20, Jcr4S04735.20, Jcr4S04736.20, Jcr4S04736.30, Jcr4S04736.50, Jcr4S04739.10, Jcr4S04739.40, Jcr4S04739.60, Jcr4S04740.10, Jcr4S04746.10, Jcr4S04746.60, Jcr4S04746.90, Jcr4S04747.10, Jcr4S04748.40, Jcr4S04749.10, Jcr4S04750.10, Jcr4S04750.50, Jcr4S04750.70, Jcr4S04754.60, Jcr4S04757.30, Jcr4S04761.10,
Jcr4S04767.20, Jcr4S04779.20, Jcr4S04779.80, Jcr4S04783.30, Jcr4S04784.50, Jcr4S04792.20, Jcr4S04796.50, Jcr4S04797.20, Jcr4S04797.30, Jcr4S04799.10, Jcr4S04799.20, Jcr4S04800.30, Jcr4S04804.20, Jcr4S04807.10, Jcr4S04808.10, Jcr4S04808.40, Jcr4S04809.10, Jcr4S04812.10, Jcr4S04813.10, Jcr4S04817.20, Jcr4S04818.40, Jcr4S04823.10, Jcr4S04826.20, Jcr4S04826.30, Jcr4S04826.40,
Jcr4S04826.50, Jcr4S04828.10, Jcr4S04830.30, Jcr4S04831.20, Jcr4S04835.10, Jcr4S04835.30, Jcr4S04836.20, Jcr4S04839.30, Jcr4S04841.10, Jcr4S04844.20, Jcr4S04849.20, Jcr4S04851.30, Jcr4S04859.10, Jcr4S04861.10, Jcr4S04864.40, Jcr4S04869.30, Jcr4S04871.10, Jcr4S04872.10, Jcr4S04875.30, Jcr4S04875.70, Jcr4S04878.10, Jcr4S04879.40, Jcr4S04883.40, Jcr4S04886.10, Jcr4S04894.10,
Jcr4S04894.20, Jcr4S04894.30, Jcr4S04894.40, Jcr4S04898.10, Jcr4S04898.20, Jcr4S04898.30, Jcr4S04906.30, Jcr4S04907.30, Jcr4S04911.10, Jcr4S04912.20, Jcr4S04917.10, Jcr4S04917.40, Jcr4S04919.10, Jcr4S04920.10, Jcr4S04922.20, Jcr4S04925.30, Jcr4S04933.10, Jcr4S04936.40, Jcr4S04936.50, Jcr4S04937.30, Jcr4S04938.30, Jcr4S04939.20, Jcr4S04941.20, Jcr4S04944.30, Jcr4S04946.10,
Jcr4S04947.20, Jcr4S04948.10, Jcr4S04948.20, Jcr4S04953.20, Jcr4S04955.20, Jcr4S04955.30, Jcr4S04956.40, Jcr4S04962.20, Jcr4S04964.40, Jcr4S04964.60, Jcr4S04969.10, Jcr4S04970.40, Jcr4S04971.40, Jcr4S04973.20, Jcr4S04974.50, Jcr4S04975.10, Jcr4S04984.10, Jcr4S04986.10, Jcr4S04988.10, Jcr4S04991.40, Jcr4S05003.30, Jcr4S05005.10, Jcr4S05010.10, Jcr4S05011.10, Jcr4S05011.30,
Jcr4S05011.40, Jcr4S05012.20, Jcr4S05012.30, Jcr4S05014.10, Jcr4S05015.10, Jcr4S05016.20, Jcr4S05017.10, Jcr4S05024.30, Jcr4S05024.40, Jcr4S05028.20, Jcr4S05041.30, Jcr4S05046.10, Jcr4S05047.10, Jcr4S05050.30, Jcr4S05051.10, Jcr4S05058.10, Jcr4S05061.10, Jcr4S05061.20, Jcr4S05064.10, Jcr4S05065.10, Jcr4S05066.10, Jcr4S05066.50, Jcr4S05069.10, Jcr4S05069.20, Jcr4S05073.10,
Jcr4S05075.10, Jcr4S05075.30, Jcr4S05077.10, Jcr4S05079.20, Jcr4S05084.20, Jcr4S05084.30, Jcr4S05085.60, Jcr4S05086.20, Jcr4S05087.10, Jcr4S05094.10, Jcr4S05094.20, Jcr4S05096.30, Jcr4S05096.50, Jcr4S05097.20, Jcr4S05100.20, Jcr4S05102.20, Jcr4S05103.20, Jcr4S05108.20, Jcr4S05111.30, Jcr4S05113.10, Jcr4S05114.20, Jcr4S05115.20, Jcr4S05115.40, Jcr4S05116.20, Jcr4S05117.10,
Jcr4S05118.10, Jcr4S05123.20, Jcr4S05125.10, Jcr4S05130.20, Jcr4S05130.50, Jcr4S05134.10, Jcr4S05144.10, Jcr4S05144.20, Jcr4S05147.20, Jcr4S05148.10, Jcr4S05150.10, Jcr4S05164.20, Jcr4S05174.10, Jcr4S05183.10, Jcr4S05184.10, Jcr4S05188.20, Jcr4S05188.30, Jcr4S05188.50, Jcr4S05190.20, Jcr4S05197.20, Jcr4S05205.10, Jcr4S05206.10, Jcr4S05206.20, Jcr4S05214.10, Jcr4S05219.20,
Jcr4S05223.20, Jcr4S05226.20, Jcr4S05237.10, Jcr4S05238.10, Jcr4S05246.20, Jcr4S05248.20, Jcr4S05250.20, Jcr4S05251.10, Jcr4S05252.30, Jcr4S05252.40, Jcr4S05253.30, Jcr4S05254.10, Jcr4S05255.30, Jcr4S05255.50, Jcr4S05256.10, Jcr4S05265.30, Jcr4S05265.50, Jcr4S05266.10, Jcr4S05273.30, Jcr4S05275.50, Jcr4S05282.40, Jcr4S05283.20, Jcr4S05283.50, Jcr4S05286.20, Jcr4S05288.20,
Jcr4S05289.30, Jcr4S05289.50, Jcr4S05295.10, Jcr4S05296.10, Jcr4S05298.20, Jcr4S05298.40, Jcr4S05298.50, Jcr4S05300.20, Jcr4S05308.20, Jcr4S05308.30, Jcr4S05314.30, Jcr4S05315.20, Jcr4S05318.40, Jcr4S05327.10, Jcr4S05331.20, Jcr4S05335.10, Jcr4S05336.40, Jcr4S05342.40, Jcr4S05342.50, Jcr4S05342.70, Jcr4S05344.10, Jcr4S05347.10, Jcr4S05351.20, Jcr4S05351.70, Jcr4S05355.10,
Jcr4S05357.20, Jcr4S05366.10, Jcr4S05372.20, Jcr4S05374.10, Jcr4S05374.20, Jcr4S05377.40, Jcr4S05382.30, Jcr4S05384.20, Jcr4S05387.10, Jcr4S05388.20, Jcr4S05392.20, Jcr4S05394.30, Jcr4S05405.50, Jcr4S05407.10, Jcr4S05407.20, Jcr4S05415.10, Jcr4S05416.10, Jcr4S05417.20, Jcr4S05417.30, Jcr4S05418.20, Jcr4S05419.30, Jcr4S05420.10, Jcr4S05430.30, Jcr4S05431.10, Jcr4S05432.20,
Jcr4S05433.30, Jcr4S05435.30, Jcr4S05439.20, Jcr4S05443.10, Jcr4S05447.10, Jcr4S05450.40, Jcr4S05455.20, Jcr4S05456.20, Jcr4S05464.30, Jcr4S05465.50, Jcr4S05466.10, Jcr4S05466.40, Jcr4S05470.10, Jcr4S05471.40, Jcr4S05471.70, Jcr4S05474.10, Jcr4S05479.10, Jcr4S05479.30, Jcr4S05481.30, Jcr4S05481.40, Jcr4S05482.10, Jcr4S05484.10, Jcr4S05484.20, Jcr4S05489.40, Jcr4S05493.10,
Jcr4S05493.20, Jcr4S05496.10, Jcr4S05499.10, Jcr4S05501.20, Jcr4S05502.10, Jcr4S05510.10, Jcr4S05510.20, Jcr4S05510.30, Jcr4S05510.50, Jcr4S05511.30, Jcr4S05514.10, Jcr4S05517.50, Jcr4S05519.10, Jcr4S05522.30, Jcr4S05523.40, Jcr4S05524.10, Jcr4S05529.10, Jcr4S05533.10, Jcr4S05536.10, Jcr4S05542.30, Jcr4S05550.20, Jcr4S05570.10, Jcr4S05571.10, Jcr4S05577.20, Jcr4S05577.30,
Jcr4S05578.20, Jcr4S05584.20, Jcr4S05584.70, Jcr4S05584.90, Jcr4S05587.10, Jcr4S05589.10, Jcr4S05589.20, Jcr4S05589.30, Jcr4S05590.10, Jcr4S05591.40, Jcr4S05592.10, Jcr4S05598.10, Jcr4S05599.20, Jcr4S05602.20, Jcr4S05607.20, Jcr4S05614.10, Jcr4S05615.20, Jcr4S05617.10, Jcr4S05618.10, Jcr4S05620.20, Jcr4S05621.30, Jcr4S05626.20, Jcr4S05630.10, Jcr4S05632.10, Jcr4S05643.30,
Jcr4S05650.20, Jcr4S05651.20, Jcr4S05652.10, Jcr4S05656.10, Jcr4S05657.10, Jcr4S05659.20, Jcr4S05662.40, Jcr4S05665.20, Jcr4S05665.40, Jcr4S05665.50, Jcr4S05667.20, Jcr4S05669.10, Jcr4S05672.10, Jcr4S05672.20, Jcr4S05677.20, Jcr4S05678.10, Jcr4S05680.20, Jcr4S05681.10, Jcr4S05683.30, Jcr4S05685.10, Jcr4S05686.10, Jcr4S05686.20, Jcr4S05687.30, Jcr4S05687.50, Jcr4S05688.10,
Jcr4S05688.20, Jcr4S05688.30, Jcr4S05688.40, Jcr4S05688.50, Jcr4S05689.30, Jcr4S05689.40, Jcr4S05691.20, Jcr4S05693.20, Jcr4S05693.50, Jcr4S05696.30, Jcr4S05699.30, Jcr4S05705.10, Jcr4S05709.10, Jcr4S05710.10, Jcr4S05712.20, Jcr4S05712.30, Jcr4S05712.40, Jcr4S05712.50, Jcr4S05714.10, Jcr4S05715.10, Jcr4S05716.10, Jcr4S05718.30, Jcr4S05721.10, Jcr4S05721.20, Jcr4S05722.30

Regulon: Jcr4S13202.30 targets
